GMP biosynthesis in Plantimonas leprariae

Class: Purine metabolism. Proteins placed by automatic annotation (unreviewed entries).

Sub-pathway: GMP from XMP (L-Gln route)
Step 1 of 1: GMP synthase (glutamine-hydrolyzing) (EC 6.3.5.2). Genes: guaA (F6X38_21240, A0A7V7TXZ6)
  XMP + L-glutamine + ATP + H2O = GMP + L-glutamate + AMP + diphosphate + 2 H(+) [RHEA:11680]
